A KEGG organism pathway
Organism: Eublepharis macularius (Leopard gecko) (Eukaryotes > Animals > Reptiles > Squamata)
Genes are placed on KEGG's reference pathway by orthology. The organism may not use every step.

Genes:
- 129337684: tumor necrosis factor receptor superfamily member 16-like [K02583]
- NGFR (129340048): tumor necrosis factor receptor superfamily member 16 [K02583]
- CHRNA1 (129324567): nicotinic acetylcholine receptor alpha-1 [K04803]
- NCAM2 (129325838): neural cell adhesion molecule 2 [K06491]
- NCAM1 (129342018): neural cell adhesion molecule 1 isoform X1 [K06491]
- 129345963: hepatic lectin-like [K06563]
- 129346313: hepatic lectin-like [K06563]
- 129346604: hepatic lectin-like [K06563]
- NECTIN4 (129343492): nectin-4 [K06593]
- NPC1 (129333582): Niemann-Pick C1 protein [K12385]

Name of this pathway: Virion - Ebolavirus, Lyssavirus and Morbillivirus - Eublepharis macularius (Leopard gecko)
KEGG pathway emc03265
Class: Genetic Information Processing > Information processing in viruses
